A KEGG organism pathway
Organism: Akkermansia massiliensis (Prokaryotes > Bacteria > Verrucomicrobiota > Akkermansia)
Derived from the reference map by orthology, which does not show that the pathway is active here.

## Interactions and regulation (reference wiring, genes placed by orthology)
Key: -> activation, -| inhibition, => induced expression, =| repressed expression, --- binding, -+- dissociation, ..> indirect effect, -/- lost interaction, ... state change.
Orthophosphate is linked to J5W79_04230 [phoR] (relation type not given)
J5W79_04230 [phoR] -> J5W79_04225 [phoB] (phosphorylation)
J5W79_04225 [phoB] => J5W79_05575 [ALP]
Potassium cation -> J5W79_05835 [kdpD]
J5W79_05835 [kdpD] -> J5W79_05830 [kdpE] (phosphorylation)
J5W79_05830 [kdpE] => kdpA; kdpB; kdpC

## Genes
J5W79_04230: hypothetical protein [K07636; EC 2.7.13.3]
J5W79_04225: response regulator transcription factor [K07657]
J5W79_05575: alkaline phosphatase [K01077; EC 3.1.3.1]
J5W79_03275: phosphate ABC transporter substrate-binding protein [K02040]
J5W79_05960: trypsin-like peptidase domain-containing protein [K04771; EC 3.4.21.107]
J5W79_05835: sensor histidine kinase KdpD [K07646; EC 2.7.13.3]
J5W79_05830: response regulator [K07667]
kdpA (J5W79_05820): potassium-transporting ATPase subunit KdpA [K01546]
kdpB (J5W79_05815): potassium-transporting ATPase subunit KdpB [K01547; EC 7.2.2.6]
kdpC (J5W79_05810): potassium-transporting ATPase subunit KdpC [K01548]
dnaA (J5W79_00005): chromosomal replication initiator protein DnaA [K02313]
J5W79_05475: efflux RND transporter periplasmic adaptor subunit [K18094]
J5W79_05470: multidrug efflux RND transporter permease subunit [K18095]
J5W79_09515: M15 family metallopeptidase [K08641; EC 3.4.13.22]
J5W79_02280: glutamine synthetase III [K01915; EC 6.3.1.2]
J5W79_03480: glutamine synthetase III [K01915; EC 6.3.1.2]
J5W79_02225: sigma 54-interacting transcriptional regulator [K02584]
rpoN (J5W79_00115): RNA polymerase factor sigma-54 [K03092]
J5W79_12520: hydrogenase small subunit [K06282; EC 1.12.99.6]
J5W79_12525: nickel-dependent hydrogenase large subunit [K06281; EC 1.12.99.6]
glsA (J5W79_00230): glutaminase A [K01425; EC 3.5.1.2]
J5W79_09905: cytochrome ubiquinol oxidase subunit I [K00425; EC 7.1.1.7]
cydB (J5W79_09900): cytochrome d ubiquinol oxidase subunit II [K00426; EC 7.1.1.7]
J5W79_08275: polysaccharide export protein [K01991]
J5W79_09990: polysaccharide biosynthesis/export family protein [K01991]
J5W79_12255: polysaccharide biosynthesis/export family protein [K01991]
J5W79_06380: low molecular weight phosphotyrosine protein phosphatase [K25307; EC 3.1.3.48]
J5W79_08280: hypothetical protein [K16692; EC 2.7.10.3]
J5W79_09995: polysaccharide biosynthesis tyrosine autokinase [K16692; EC 2.7.10.3]
J5W79_12260: polysaccharide biosynthesis tyrosine autokinase [K16692; EC 2.7.10.3]

The pathway described above: Two-component system - Akkermansia massiliensis
KEGG pathway amak02020
Class: Environmental Information Processing > Signal transduction
